Glycine, serine, alanine, and threonine metabolism in Enterococcus faecalis ERR1203927
Subsystem of AGORA2 Enterococcus faecalis ERR1203927, a genome-scale metabolic model of Enterococcus faecalis ERR1203927, version 2.01. It holds 10 reactions and 8 genes.

1. aspartate kinase, irreversible
   L-aspartate + ATP → 4-Phospho-L-aspartate + ADP  (cytosol)
   Genes: ERR1203927.contigs.RAST.CDS.1403

2. aspartate-semialdehyde dehydrogenase, EC 1.2.1.11
   L-Aspartate 4-semialdehyde + NADP+ + phosphate ⇌ 4-Phospho-L-aspartate + H+ + NADPH  (cytosol)
   Genes: ERR1203927.contigs.RAST.CDS.2112

3. glycine cleavage complex, EC 2.1.2.10
   S-Aminomethyldihydrolipoylprotein + 5,6,7,8-Tetrahydrofolate → Dihydrolipolprotein + 5,10-Methylenetetrahydrofolate + Ammonium  (cytosol)
   Genes: unknown gene and ERR1203927.contigs.RAST.CDS.2627

4. glycine-cleavage complex, EC 1.8.1.4
   Dihydrolipolprotein + NAD+ → H+ + Lipoylprotein + NADH  (cytosol)
   Genes: (unknown gene and ERR1203927.contigs.RAST.CDS.2627) or (unknown gene and ERR1203927.contigs.RAST.CDS.2627 and unknown gene)

5. Glycine Hydroxymethyltransferase, Reversible, EC 2.1.2.1
   L-serine + 5,6,7,8-Tetrahydrofolate ⇌ Glycine + H2O + 5,10-Methylenetetrahydrofolate  (cytosol)
   Genes: ERR1203927.contigs.RAST.CDS.2613

6. homoserine dehydrogenase (NADH), EC 1.1.1.3
   L-homoserine + NAD+ ⇌ L-Aspartate 4-semialdehyde + H+ + NADH  (cytosol)
   Genes: ERR1203927.contigs.RAST.CDS.2693

7. homoserine dehydrogenase (NADPH), EC 1.1.1.3
   L-homoserine + NADP+ ⇌ L-Aspartate 4-semialdehyde + H+ + NADPH  (cytosol)
   Genes: ERR1203927.contigs.RAST.CDS.2693

8. homoserine kinase, EC 2.7.1.39
   ATP + L-homoserine → ADP + H+ + O-phosphonato-L-homoserine(2-)  (cytosol)
   Genes: ERR1203927.contigs.RAST.CDS.2695

9. Threonine Synthase, EC 4.2.3.1
   H2O + O-phosphonato-L-homoserine(2-) → phosphate + L-threonine  (cytosol)
   Genes: ERR1203927.contigs.RAST.CDS.2694

10. serine-pyruvate aminotransferase, EC 2.6.1.51
   Pyruvate + L-serine ⇌ L-alanine + 3-hydroxypyruvate  (cytosol)
   Genes: ERR1203927.contigs.RAST.CDS.491 and ERR1203927.contigs.RAST.CDS.491